# Phenylalanine metabolism - Minwuia sp. contig_746
KEGG pathway minw00360
Organism: Minwuia sp. contig_746 (Prokaryotes > Bacteria > Alphaproteobacteria > Minwuia)
The steps and any description are KEGG's general ones. This genome's genes are matched to them by orthology.
Only part of this genome's gene assignments is listed here.
Class: Metabolism > Amino acid metabolism

[Reactions]
Phenylacetic acid => Phenylacetyl-CoA. ATP + Phenylacetic acid + CoA <=> AMP + Diphosphate + Phenylacetyl-CoA (R02539, EC 6.2.1.30). Catalysed by phenylacetate-CoA ligase: paaK (ACMVY4_06215).
Phenylacetyl-CoA => 2-(1,2-Epoxy-1,2-dihydrophenyl)acetyl-CoA. Phenylacetyl-CoA + Oxygen + NADPH + H+ <=> 2-(1,2-Epoxy-1,2-dihydrophenyl)acetyl-CoA + H2O + NADP+ (R09838, EC 1.14.13.149). Catalysed by ring-1,2-phenylacetyl-CoA epoxidase subunit PaaA: paaA (ACMVY4_18930); ring-1,2-phenylacetyl-CoA epoxidase subunit PaaB: paaB (ACMVY4_18925); ring-1,2-phenylacetyl-CoA epoxidase subunit PaaC: paaC (ACMVY4_18920); ring-1,2-phenylacetyl-CoA epoxidase subunit PaaD: paaD (ACMVY4_18915); ring-1,2-phenylacetyl-CoA epoxidase subunit PaaE: ACMVY4_18905.
Phenylacetyl-CoA => Phenylacetic acid. Phenylacetyl-CoA + H2O <=> Phenylacetic acid + CoA (R09840, EC 3.1.2.-). Catalysed by acyl-CoA thioesterase: paaI (ACMVY4_06220).
Phenylpyruvate <=> L-Phenylalanine. L-Phenylalanine + 2-Oxoglutarate <=> Phenylpyruvate + L-Glutamate (R00694, EC 2.6.1.1, 2.6.1.9). Catalysed by aspartate aminotransferase: ACMVY4_14150; histidinol-phosphate aminotransferase: hisC (ACMVY4_05090).
L-Phenylalanine => 2-Phenylacetamide. L-Phenylalanine + Oxygen <=> 2-Phenylacetamide + CO2 (R00698, EC 1.11.1.21). Catalysed by catalase-peroxidase: katG (ACMVY4_18155).
L-Phenylalanine => L-Tyrosine. Tetrahydrobiopterin + L-Phenylalanine + Oxygen <=> Dihydrobiopterin + L-Tyrosine + H2O (R01795, EC 1.14.16.1). Catalysed by phenylalanine-4-hydroxylase: phhA (ACMVY4_12595).
